Protoheme biosynthesis in Neobacillus cucumis

Class: Porphyrin-containing compound metabolism. Proteins placed by automatic annotation (unreviewed entries).

Member: coproporphyrinogen III oxidase (coproporphyrin-forming) (EC 1.3.3.15). Genes: CVD27_17555 (A0A2N5HBT1), hemG (CVD27_03505, A0A2N5HSI0)
  coproporphyrinogen III + 3 O2 = coproporphyrin III + 3 H2O2 [RHEA:43436]
Member: coproporphyrin ferrochelatase (EC 4.99.1.9). Genes: hemH (CVD27_17560, A0A2N5HBU6)
  Fe-coproporphyrin III + 2 H(+) = coproporphyrin III + Fe(2+) [RHEA:49572]
